AGORA2 Acidobacterium ailaaui PMMR2: Thiamine metabolism
Organism: Acidobacterium ailaaui PMMR2
9 reactions and 9 genes.

- 5-amino-1-(5-phospho-D-ribosyl)imidazole + H2O => 4-Amino-5-hydroxymethyl-2-methylpyrimidine + glycolaldehyde + 0.5 O2 + phosphate in the cytosol. 4-amino-5-hydroxymethyl-2-methylpyrimidine synthetase, encoded by N655_RS0111980.
- 4-Amino-5-hydroxymethyl-2-methylpyrimidine + ATP => 4-Amino-2-methyl-5-phosphomethylpyrimidine + ADP + H+ in the cytosol. hydroxymethylpyrimidine kinase (ATP) (EC 2.7.1.49), encoded by N655_RS18805.
- 4-Amino-2-methyl-5-phosphomethylpyrimidine + ATP => 2-Methyl-4-amino-5-hydroxymethylpyrimidine diphosphate + ADP in the cytosol. phosphomethylpyrimidine kinase (EC 2.7.4.7), encoded by N655_RS18805.
- 2-Methyl-4-amino-5-hydroxymethylpyrimidine diphosphate + 4-Methyl-5-(2-phosphoethyl)-thiazole + H+ => Diphosphate + Thiamin monophosphate in the cytosol. thiamine-phosphate diphosphorylase (EC 2.5.1.3), encoded by N655_RS18920.
- ATP + Thiamin monophosphate => ADP + Thiamine diphosphate in the cytosol. thiamine-phosphate kinase (EC 2.7.4.16), encoded by N655_RS0108325.
- 5-amino-1-(5-phospho-D-ribosyl)imidazole + H2O + NAD+ => 4-Amino-2-methyl-5-phosphomethylpyrimidine + 2 Formate + 3 H+ + NADH in the cytosol. 4-amino-2-methyl-5-phosphomethylpyrimidine synthetase, no gene assigned.
- Glycine + O2 => Hydrogen peroxide + Iminoglycine in the cytosol. Glycine oxidase (EC 1.4.3.19), encoded by N655_RS0100765.
- Glycine + H2O + O2 => glyoxylate + Hydrogen peroxide + Ammonium in the cytosol. Glycine oxidase (EC 1.4.3.19, 1.4.3.3), encoded by N655_RS0100765.
- ATP + L-cysteine + 1-deoxy-D-xylulose 5-phosphate + L-tyrosine => 4-Hydroxy-benzyl alcohol + 4-Methyl-5-(2-phosphoethyl)-thiazole + L-alanine + AMP + CO2 + H2O + H+ + Diphosphate in the cytosol. thiazole phosphate synthesis, encoded by N655_RS0107625 and unknown genes and (N655_RS0111315 or N655_RS0102625) and N655_RS0113100.

Genes: N655_RS0111980, N655_RS0100765, N655_RS18805, N655_RS0107625, N655_RS0111315, N655_RS0102625, N655_RS0113100, N655_RS0108325, N655_RS18920